UDP-β-L-arabinose biosynthesis II (from β-L-arabinose)

Organism: Spirodela polyrhiza
Source: SpirodelaCyc enzyme list, placed on PMN pathways by enzyme name (computationally predicted pathway/genome database)

Reaction steps:
1. β-L-arabinopyranose + ATP => β-L-arabinose 1-phosphate + ADP + H+ (EC 2.7.1.46; L-ARABINOKINASE-RXN)
   enzyme: arabinose kinase, encoded by SPIPO12G0062800
2. H+ + β-L-arabinose 1-phosphate + UTP => UDP-β-L-arabinopyranose + diphosphate (EC 2.7.7.37; RXN-7401)
   no enzyme is linked to this step in the database

Genes (1): SPIPO12G0062800

Identifier: PWY-82
Synonyms: UDP-L-arabinose biosynthesis (salvage pathway)
Pathway class: UDP-sugar Biosynthesis
Evidence in the reference record: experimental
References: PMID 14426659, 10517829, 15326166

Summary (from the reference record of this pathway):
General Information: L-Arabinose, the 4-epimer of D-xylose, is a monosaccharide found primarily in plants. It is mainly present in cell wall polymers such as pectic (rhamnogalacturonan I, rhamnogalacturonan II) and hemicellulosic (xylan, xyloglucan) components, as well as in the glycosyl-moieties of proteins such as arabinogalactan proteins and extensions [PMID 10517829, 10640355]. Although little is known of the incorporation of arabinose into these polymers or the contribution of the arabinosyl-substituents to the functions of the wall polymers, it has been demonstrated that arabinose-containing polymers are derived from UDP-L-arabinose, the activated sugar used by arabinosyltransferases. The formation of UDP-L-arabinose occurs via two routes: a) a salvage pathway leading to the formation of UDP-L-arabinose from free arabinose (this pathway), and b) a de novo synthesis route involving the epimerisation of UDP-D-xylose by a UDP-D-xylose 4-epimerase (UDP-β-L-arabinose biosynthesis I (from UDP-α-D-xylose)). In plants, the primary role of the sugar salvage pathways is presumed to be in the recycling of sugars derived from the turnover of macromolecules such as polysaccharides, galactolipids and proteoglycans, which have sugar components. Key Notes on the Enzymes: Numerous bacterial, fungal, and mammalian sugar kinase genes have been isolated and have led to the identification of three evolutionarily distinct gene families: hexokinase, ribokinase and galactokinase families. In plants, few enzymes of the galactokinase have been described: both galactokinase and arabinokinase activities have been reported in cell-free preparations from seedlings of Phaseolus aureus [PMID 14426659, 165743]; additionally, the Arabidopsis thaliana ARA1 gene encoding an arabinose kinase (its activity was detected in crude extracts) has been cloned. The formation of UDP-L-arabinose at the end of the salvage pathway is achieved by a UDP-L-arabinose pyrophosphorylase. An enzyme with such activity has been purified from pea sprouts. This enzyme (USP for 'UDP-sugar pyrophosphorylase') was shown to have a broad range of monosaccharide substrates [PMID 15326166]. Important Note: In cell wall the majority of arabinose is in a furanose, not pyranose, configuration.
